One subsystem of Path2Models BMID000000140910, a genome-scale metabolic model of Physcomitrella patens subsp. patens: 2 reactions and 1 gene.
The model assigns no subsystems; reactions are grouped by the KEGG pathway of their KEGG reaction, so a group may be only a fragment of its pathway. Arrows are two-way because the pipeline did not curate directions.

1. 4-carboxymethylenebut-2-en-4-olide lactonohydrolase, EC 3.1.1.45
   H2O + 2,5-dichloro-trans-dienelactone ⇌ H(+) + 2,5-dichloro-4-oxohex-2-enedioate(2-)  (intracellular)
   Genes: PHYPADRAFT_67702
   KEGG R06835

2. R05511, EC 3.1.1.45
   H2O + cis-2-chloro-4-carboxylatomethylenebut-2-en-1,4-olide ⇌ H(+) + 2-chloromaleylacetate  (intracellular)
   Genes: PHYPADRAFT_67702
   KEGG R05511

Subsystem: Chlorocyclohexane and chlorobenzene degradation